Prephenate biosynthesis in Caulochytrium protostelioides

Class: Metabolic intermediate biosynthesis. Proteins placed by automatic annotation (unreviewed entries).

Sub-pathway: prephenate from chorismate
Step 1 of 1: chorismate mutase (EC 5.4.99.5). Genes: CXG81DRAFT_2425 (A0A4P9XAH1)
  chorismate = prephenate [RHEA:13897]
